HSF1-dependent transactivation

Organism: Dictyostelium discoideum
Source: Reactome R-DDI-3371571; GO: regulation of cellular response to heat (GO:1900034)

Inferred computationally, by protein orthology, from the curated human pathway; names of forms and residue numbers follow that pathway's proteins.

Evidence (PubMed): 7760831, 8622685, 7623826, 9606196, 9121459, 11447121, 14668476, 9011567, 15760475, 8631933

Parent pathway: Cellular response to heat stress
Child pathways:
- Attenuation phase

Steps (the source gives no order; links and order are inferred where one step's product is used by another):

Step 1: Phosphorylation of HSF1 at Ser326 induces transactivation
Reaction: ATP + HSF1 trimer -> p-S326-HSF1 trimer + ADP
Compartment: nucleoplasm
Catalysed by: mTORC1 dimer, protein serine/threonine kinase activity (active unit: tor) (EC 2.7.11.-)
Where:
  HSF1 trimer = complex of 3 hC36,103-HSF1 (DDB_G0281165)
  hC36,103-HSF1 (DDB_G0281165): with L-cystine (cross-link) at 103, L-cystine (cross-link) at 36
  p-S326-HSF1 trimer = complex of 3 p-S326-hC36,103-HSF1 (DDB_G0281165)
  p-S326-hC36,103-HSF1 (DDB_G0281165): with L-cystine (cross-link) at 103, L-cystine (cross-link) at 36, O-phospho-L-serine at 326
  mTORC1 dimer = complex of 2 MLST8:MTOR:RPTOR:AKT1S1
  MLST8:MTOR:RPTOR:AKT1S1 = complex of tor, Ghost homologue of AKT1S1, lst8, raptor
Evidence (PubMed): 22768106, 20605781, 15760475
Leads to: step 2

Step 2: HSF1-mediated gene expression
Reaction: HSF1 trimer:target gene -> Heat shock inducible proteins
Compartment: nucleoplasm
Activators (+): p-S230-HSF1 trimer | p-S326-HSF1 trimer
Where:
  HSF1 trimer:target gene = complex of HSF1 trimer, Ghost homologue of HSF1 target gene
  Heat shock inducible proteins = any of HSBP1 (DDB_G0272620), HSP90AA1 (hspD), HSP90AB1 (hspD), Homologues of HSPA1L, Homologues of HSPA8, hspB(2-641)
  Homologues of HSPA1L = any of hspB(1-641), HSPA1L (DDB_G0293678), HSPA1L (DDB_G0293674), HSPA1L (DDB_G0285709), hspE-2 (hspE-1)(1-641)
  Homologues of HSPA8 = any of hspB(2-646), HSPA8 (DDB_G0293678), HSPA8 (DDB_G0293674), HSPA8 (DDB_G0285709), HSPA8 (hspE-1)
  p-S230-HSF1 trimer = complex of 3 p-S230-hC36,103-HSF1 (DDB_G0281165)
  p-S230-hC36,103-HSF1 (DDB_G0281165): with L-cystine (cross-link) at 103, L-cystine (cross-link) at 36, O-phospho-L-serine at 230
Evidence (PubMed): 17216044, 11818576, 23959860, 15270074, 17558451, 14668476, 8455624, 3211126, 22216241

Members (sub-pathways included) (11): DDB_G0272620, DDB_G0281165, DDB_G0285709, DDB_G0293674, DDB_G0293678, hspB, hspD, hspE-1, lst8, raptor, tor